Cell wall organisation > cell wall proteins > expansin activities > alpha-like-class expansin
Saccharum spontaneum, MapMan bin assignment (PLAZA 5.0)

Identifier: 21.4.2.2
Parent bin: Cell wall organisation > cell wall proteins > expansin activities

Genes assigned to this bin (10):
- Sspon.01G0013750-3D
- Sspon.02G0007730-1A
- Sspon.02G0007730-4D
- Sspon.01G0013750-2C
- Sspon.01G0013750-1A
- Sspon.01G0001890-2B
- Sspon.02G0007730-3C
- Sspon.02G0007730-2B
- Sspon.01G0001890-4D
- Sspon.01G0001890-3C
